Organism: Mycoplasma capricolum subsp. capricolum ATCC 27343. Proteins placed by automatic annotation (unreviewed entries).

Member: ribonucleoside-diphosphate reductase (EC 1.17.4.1). Genes: nrdE (MCAP_0101, Q2ST18), nrdF (MCAP_0099, Q2ST20)
  a 2'-deoxyribonucleoside 5'-diphosphate + [thioredoxin]-disulfide + H2O = a ribonucleoside 5'-diphosphate + [thioredoxin]-dithiol [RHEA:23252]

Pathway: DNA replication (genetic information processing) in Mycoplasma capricolum subsp. capricolum ATCC 27343.
